# Glycolysis / Gluconeogenesis - Shewanella denitrificans
KEGG pathway sdn00010
Organism: Shewanella denitrificans (Prokaryotes > Bacteria > other Gammaproteobacteria > Shewanella)
Projected from a reference pathway through KEGG orthologs, so not all of it need apply to this organism.
Class: Metabolism > Carbohydrate metabolism

Glycolysis is the process of converting glucose into pyruvate and generating small amounts of ATP (energy) and NADH (reducing power). It is a central pathway that produces important precursor metabolites: six-carbon compounds of glucose-6P and fructose-6P and three-carbon compounds of glycerone-P, glyceraldehyde-3P, glycerate-3P, phosphoenolpyruvate, and pyruvate. Acetyl-CoA, another important precursor metabolite, is produced by oxidative decarboxylation of pyruvate. When the enzyme genes of this pathway are examined in completely sequenced genomes, the reaction steps of three-carbon compounds from glycerone-P to pyruvate form a conserved core module, which is found in almost all organisms and which sometimes contains operon structures in bacterial genomes. Gluconeogenesis is a synthesis pathway of glucose from noncarbohydrate precursors. It is essentially a reversal of glycolysis with minor variations of alternative paths.

Gluconeogenesis, oxaloacetate => fructose-6P (module M00003, complete in this genome)
1. Oxaloacetate => Phosphoenolpyruvate. ATP + Oxaloacetate <=> ADP + Phosphoenolpyruvate + CO2 (R00341, EC 4.1.1.49). Catalysed by phosphoenolpyruvate carboxykinase (ATP): Sden_0117.
2. Phosphoenolpyruvate <=> 2-Phospho-D-glycerate. 2-Phospho-D-glycerate <=> Phosphoenolpyruvate + H2O (R00658, EC 4.2.1.11). Catalysed by enolase 1/2/3: Sden_1196.
3. 2-Phospho-D-glycerate <=> 3-Phospho-D-glycerate (R01518, EC 5.4.2.12). Catalysed by 2,3-bisphosphoglycerate-independent phosphoglycerate mutase: Sden_3698.
4. 3-Phospho-D-glycerate <=> 3-Phospho-D-glyceroyl phosphate. ATP + 3-Phospho-D-glycerate <=> ADP + 3-Phospho-D-glyceroyl phosphate (R01512, EC 2.7.2.3). Catalysed by phosphoglycerate kinase: Sden_1085.
5. 3-Phospho-D-glyceroyl phosphate <=> D-Glyceraldehyde 3-phosphate. D-Glyceraldehyde 3-phosphate + Orthophosphate + NAD+ <=> 3-Phospho-D-glyceroyl phosphate + NADH + H+ (R01061, EC 1.2.1.12). Catalysed by glyceraldehyde 3-phosphate dehydrogenase (phosphorylating): Sden_1791, Sden_1793.
6. D-Glyceraldehyde 3-phosphate <=> Glycerone phosphate (R01015, EC 5.3.1.1). Catalysed by triosephosphate isomerase (TIM): Sden_1003.
7. Glycerone phosphate + D-Glyceraldehyde 3-phosphate <=> D-Fructose 1,6-bisphosphate. D-Fructose 1,6-bisphosphate <=> Glycerone phosphate + D-Glyceraldehyde 3-phosphate (R01068, EC 4.1.2.13). Catalysed by fructose-bisphosphate aldolase, class II: Sden_1086.
8. D-Fructose 1,6-bisphosphate => D-Fructose 6-phosphate. D-Fructose 1,6-bisphosphate + H2O <=> D-Fructose 6-phosphate + Orthophosphate (R00762, EC 3.1.3.11). Catalysed by fructose-1,6-bisphosphatase I: Sden_2986.

Pyruvate oxidation, pyruvate => acetyl-CoA (module M00307, complete in this genome)
1. Pyruvate + Thiamin diphosphate => 2-(alpha-Hydroxyethyl)thiamine diphosphate. Pyruvate + Thiamin diphosphate <=> 2-(alpha-Hydroxyethyl)thiamine diphosphate + CO2 (R00014, EC 1.2.4.1). Catalysed by pyruvate dehydrogenase E1 component: Sden_3383.
2. 2-(alpha-Hydroxyethyl)thiamine diphosphate + Enzyme N6-(lipoyl)lysine <=> [Dihydrolipoyllysine-residue acetyltransferase] S-acetyldihydrolipoyllysine + Thiamin diphosphate (R03270, EC 1.2.4.1). Catalysed by pyruvate dehydrogenase E1 component: Sden_3383.
3. [Dihydrolipoyllysine-residue acetyltransferase] S-acetyldihydrolipoyllysine <=> Acetyl-CoA + Enzyme N6-(dihydrolipoyl)lysine. Acetyl-CoA + Enzyme N6-(dihydrolipoyl)lysine <=> CoA + [Dihydrolipoyllysine-residue acetyltransferase] S-acetyldihydrolipoyllysine (R02569, EC 2.3.1.12). Catalysed by pyruvate dehydrogenase E2 component (dihydrolipoyllysine-residue acetyltransferase): Sden_3382.
- Alternative to steps 1-3: Pyruvate => Acetyl-CoA. Pyruvate + CoA + NAD+ <=> Acetyl-CoA + CO2 + NADH + H+ (R00209, EC 1.2.1.104). Catalysed by pyruvate dehydrogenase E1 component: Sden_3383; dihydrolipoyl dehydrogenase: Sden_3381; pyruvate dehydrogenase E2 component (dihydrolipoyllysine-residue acetyltransferase): Sden_3382.
4. Enzyme N6-(dihydrolipoyl)lysine <=> Enzyme N6-(lipoyl)lysine. Enzyme N6-(dihydrolipoyl)lysine + NAD+ <=> Enzyme N6-(lipoyl)lysine + NADH + H+ (R07618, EC 1.8.1.4). Catalysed by dihydrolipoyl dehydrogenase: Sden_3381.

Glycolysis (Embden-Meyerhof pathway), glucose => pyruvate (module M00001, partly present)
1. alpha-D-Glucose => alpha-D-Glucose 6-phosphate. Reaction R01786 or R02189 or R09085. No gene is listed for this step.
2. alpha-D-Glucose 6-phosphate <=> D-Fructose 6-phosphate (R13199, EC 5.3.1.9). Catalysed by glucose-6-phosphate isomerase: Sden_2735.
3. D-Fructose 6-phosphate => D-Fructose 1,6-bisphosphate. Reaction R00756 or R05805. No gene is listed for this step.
4. D-Fructose 1,6-bisphosphate <=> Glycerone phosphate + D-Glyceraldehyde 3-phosphate. Reaction R01068 (Sden_1086), as in step 7 of module M00003.
5. Glycerone phosphate <=> D-Glyceraldehyde 3-phosphate. Reaction R01015 (Sden_1003), as in step 6 of module M00003.
6. D-Glyceraldehyde 3-phosphate <=> 3-Phospho-D-glyceroyl phosphate. Reaction R01061 (Sden_1791, Sden_1793), as in step 5 of module M00003.
7. 3-Phospho-D-glyceroyl phosphate <=> 3-Phospho-D-glycerate. Reaction R01512 (Sden_1085), as in step 4 of module M00003.
8. 3-Phospho-D-glycerate <=> 2-Phospho-D-glycerate. Reaction R01518 (Sden_3698), as in step 3 of module M00003.
9. 2-Phospho-D-glycerate <=> Phosphoenolpyruvate. Reaction R00658 (Sden_1196), as in step 2 of module M00003.
10. Phosphoenolpyruvate => Pyruvate. ATP + Pyruvate <=> ADP + Phosphoenolpyruvate (R00200, EC 2.7.1.40). Catalysed by pyruvate kinase: Sden_2081.

Further reactions
- alpha-D-Glucose <=> beta-D-Glucose (R01602, EC 5.1.3.3). Catalysed by aldose 1-epimerase: Sden_0413.
- alpha-D-Glucose 6-phosphate <=> beta-D-Glucose 6-phosphate (R02739, EC 5.1.3.15, 5.3.1.9). Catalysed by glucose-6-phosphate 1-epimerase: Sden_2109; glucose-6-phosphate isomerase: Sden_2735.
- alpha-D-Glucose 6-phosphate <=> beta-D-Fructose 6-phosphate (R02740, EC 5.3.1.9). Catalysed by glucose-6-phosphate isomerase: Sden_2735.
- Pyruvate <=> Phosphoenolpyruvate. ATP + Pyruvate + H2O <=> AMP + Phosphoenolpyruvate + Orthophosphate (R00199, EC 2.7.9.2). Catalysed by pyruvate, water dikinase: Sden_2009.
- Acetate => Acetyl-CoA. ATP + Acetate + CoA <=> AMP + Diphosphate + Acetyl-CoA (R00235, EC 6.2.1.1). Catalysed by acetyl-CoA synthetase: Sden_2044.
- Acetaldehyde <=> Acetate. Acetaldehyde + NADP+ + H2O <=> Acetate + NADPH + H+ (R00711, EC 1.2.1.-). Catalysed by aldehyde dehydrogenase: Sden_2339.
- Ethanol <=> Acetaldehyde. Ethanol + NAD+ <=> Acetaldehyde + NADH + H+ (R00754, EC 1.1.1.1). Catalysed by S-(hydroxymethyl)glutathione dehydrogenase / alcohol dehydrogenase: Sden_3767; acetaldehyde dehydrogenase / alcohol dehydrogenase: Sden_2000; alcohol dehydrogenase: Sden_2578.
- D-Glucose 1-phosphate <=> alpha-D-Glucose 6-phosphate (R00959, EC 5.4.2.2). Catalysed by phosphoglucomutase: Sden_1985.
- D-Glucose => alpha-D-Glucose 6-phosphate. Protein N(pi)-phospho-L-histidine + D-Glucose <=> Protein histidine + alpha-D-Glucose 6-phosphate (R02738, EC 2.7.1.199). Catalysed by sugar PTS system EIIA component: Sden_1816; glucose PTS system EIICB or EIICBA component: Sden_1548.
- Salicin => Salicin 6-phosphate. Protein N(pi)-phospho-L-histidine + Salicin <=> Protein histidine + Salicin 6-phosphate (R04394, EC 2.7.1.-). Catalysed by sugar PTS system EIIA component: Sden_1816.
- Arbutin => Arbutin 6-phosphate. Protein N(pi)-phospho-L-histidine + Arbutin <=> Protein histidine + Arbutin 6-phosphate (R05132, EC 2.7.1.-). Catalysed by sugar PTS system EIIA component: Sden_1816.

Compounds on the reference map, across all species
Pyruvate; Acetyl-CoA; D-Glucose; Acetate; Oxaloacetate; Thiamin diphosphate; Phosphoenolpyruvate; Acetaldehyde; D-Fructose 6-phosphate; D-Glucose 1-phosphate; Glycerone phosphate; D-Glyceraldehyde 3-phosphate; (S)-Lactate; 3-Phospho-D-glycerate; beta-D-Glucose; 3-Phospho-D-glyceroyl phosphate; alpha-D-Glucose; D-Fructose 1,6-bisphosphate; Ethanol; 2-Phospho-D-glycerate; alpha-D-Glucose 6-phosphate; 2,3-Bisphospho-D-glycerate; beta-D-Glucose 6-phosphate; Salicin; 2-(alpha-Hydroxyethyl)thiamine diphosphate; Arbutin; Arbutin 6-phosphate; Salicin 6-phosphate; Enzyme N6-(lipoyl)lysine; Enzyme N6-(dihydrolipoyl)lysine; [Dihydrolipoyllysine-residue acetyltransferase] S-acetyldihydrolipoyllysine

Modules complete in this genome
- Glycolysis, core module involving three-carbon compounds (M00002)
- Gluconeogenesis, oxaloacetate => fructose-6P (M00003)
- Pyruvate oxidation, pyruvate => acetyl-CoA (M00307)

Related pathways
- Citrate cycle (TCA cycle); Pentose phosphate pathway; Starch and sucrose metabolism; Pyruvate metabolism; Propanoate metabolism; Carbon fixation in photosynthetic organisms
